Glycosphingolipid biosynthesis - globo and isoglobo series - Primulina huaijiensis
KEGG pathway phua00603
Organism: Primulina huaijiensis (Eukaryotes > Plants > Eudicots > African violet family)
Derived from the reference map by orthology, which does not show that the pathway is active here.
Only part of this genome's gene assignments is listed here.
Class: Metabolism > Glycan biosynthesis and metabolism

Reactions
- Globotriaosylceramide => Lactosylceramide. H2O + Globotriaosylceramide <=> D-Galactose + Lactosylceramide (R05961, EC 3.2.1.22). Catalysed by alpha-galactosidase: 140982977, 140990548.
- Globoside => Globotriaosylceramide. H2O + Globoside <=> N-Acetyl-D-galactosamine + Globotriaosylceramide (R05963, EC 3.2.1.52). Catalysed by hexosaminidase: 140958087, 140973936.
